Pathway: Cationic antimicrobial peptide (CAMP) resistance - Capnocytophaga canimorsus
KEGG pathway ccm01503
Organism: Capnocytophaga canimorsus (Prokaryotes > Bacteria > Bacteroidota > Capnocytophaga)
Derived from the reference map by orthology, which does not show that the pathway is active here.
Class: Human Diseases > Drug resistance: antimicrobial

Interactions and regulation (reference wiring, genes placed by orthology)
* Key: -> activation, -| inhibition, => induced expression, =| repressed expression, --- binding, -+- dissociation, ..> indirect effect, -/- lost interaction, ... state change.
* Ccan_09340 [acrA] --- Ccan_00550 [tolC]/Ccan_23770 [tolC]
* Ccan_13790 [lpxA] -> KDO2-lipid A

Genes
* Ccan_16950: Polymyxin resistance protein pmrC [K03760; EC 2.7.8.43]
* Ccan_16760: Uncharacterized protein yqiI [K01448; EC 3.5.1.28]
* Ccan_05300: Probable periplasmic serine protease do/hhoA-like protein [K04771; EC 3.4.21.107]
* Ccan_11100: Rotamase [K03767; EC 5.2.1.8]
* Ccan_12180: Rotamase [K03767; EC 5.2.1.8]
* Ccan_09340: Efflux pump periplasmic linker bepF [K03585]
* Ccan_00550: Conserved hypothetical protein [K12340]
* Ccan_23770: Outer membrane protein [K12340]
* Ccan_13790: Acyl-[acyl-carrier-protein]--UDP-N-acetylglucosamine O-acyltransferase [K00677; EC 2.3.1.129]
